# CXCL16
Organism: Canis lupus familiaris

Receptors in cell-cell communication lists:
CXCR6: listed by ConnectomeDB2025; inferred from the human pair; PMID 11017100, 11290797, 14625285, 15128749